Carbohydrate metabolism > sucrose metabolism > biosynthesis > cytosolic triose-phosphate isomerase
Zea mays, MapMan bin assignment (PLAZA 5.0)

Identifier: 3.1.2.1
Parent bin: Carbohydrate metabolism > sucrose metabolism > biosynthesis

Genes assigned to this bin (3):
- LOC100194114 (uncharacterized LOC100194114)
- LOC100272481 (triosephosphate isomerase, cytosolic)
- LOC100280823 (triosephosphate isomerase, cytosolic)
